L-arginine biosynthesis in Haloferax mucosum ATCC BAA-1512

Class: Amino-acid biosynthesis. Proteins placed by automatic annotation (unreviewed entries).

Sub-pathway: carbamoyl phosphate from bicarbonate
Step 1 of 1: carbamoyl-phosphate synthase (glutamine-hydrolyzing) (EC 6.3.5.5). Genes: carA (C440_05460, M0IH79)
  hydrogencarbonate + L-glutamine + 2 ATP + H2O = carbamoyl phosphate + L-glutamate + 2 ADP + phosphate + 2 H(+) [RHEA:18633]
  L-glutamine + H2O = L-glutamate + NH4(+) [RHEA:15889]
Step 1 of 1: carbamoyl-phosphate synthase (glutamine-hydrolyzing) (EC 6.3.5.5); carbamoyl-phosphate synthase (ammonia) (EC 6.3.4.16). Genes: carB (C440_03668, M0IJ58)
  hydrogencarbonate + L-glutamine + 2 ATP + H2O = carbamoyl phosphate + L-glutamate + 2 ADP + phosphate + 2 H(+) [RHEA:18633]
  hydrogencarbonate + NH4(+) + 2 ATP = carbamoyl phosphate + 2 ADP + phosphate + 2 H(+) [RHEA:18029]

Sub-pathway: L-arginine from L-ornithine and carbamoyl phosphate
Step 2 of 3: argininosuccinate synthase (EC 6.3.4.5). Genes: argG (C440_09157, M0IIE2)
  L-citrulline + L-aspartate + ATP = 2-(N(omega)-L-arginino)succinate + AMP + diphosphate + H(+) [RHEA:10932]
Step 3 of 3: argininosuccinate lyase (EC 4.3.2.1). Genes: argH (C440_09162, M0IEN0)
  2-(N(omega)-L-arginino)succinate = fumarate + L-arginine [RHEA:24020]

Not placed at a step:
Member: [amino-group carrier protein]-L-2-aminoadipate 6-kinase (EC 2.7.2.17); [amino-group carrier protein]-L-glutamate 6-kinase (EC 2.7.2.19). Genes: lysZ (C440_09182, M0IIF0)
  [amino-group carrier protein]-C-terminal-N-(1,4-dicarboxybutan-1-yl)-L-glutamine + ATP = [amino-group carrier protein]-C-terminal-N-(1-carboxy-5-phosphooxy-5-oxopentan-1-yl)-L-glutamine + ADP [RHEA:41944]
  [amino-group carrier protein]-C-terminal-gamma-(L-glutamyl)-L-glutamate + ATP = [amino-group carrier protein]-C-terminal-gamma-(5-phospho-L-glutamyl)-L-glutamate + ADP [RHEA:52632]
Member: [amino-group carrier protein]-6-phospho-L-2-aminoadipate reductase (EC 1.2.1.103); [amino-group carrier protein]-5-phospho-L-glutamate reductase (EC 1.2.1.106). Genes: argC (C440_09177, M0IHA7)
  [amino-group carrier protein]-C-terminal-N-(1-carboxy-5-oxopentan-1-yl)-L-glutamine + phosphate + NADP(+) = [amino-group carrier protein]-C-terminal-N-(1-carboxy-5-phosphooxy-5-oxopentan-1-yl)-L-glutamine + NADPH + H(+) [RHEA:41948]
  [amino-group carrier protein]-C-terminal-gamma-(L-glutamyl-5-semialdehyde)-L-glutamate + phosphate + NADP(+) = [amino-group carrier protein]-C-terminal-gamma-(5-phospho-L-glutamyl)-L-glutamate + NADPH + H(+) [RHEA:52668]
Member: [amino-group carrier protein]-gamma-(L-ornithyl)-L-glutamate aminotransferase (EC 2.6.1.124); [amino group carrier protein]-gamma-(L-lysyl)-L-glutamate aminotransferase (EC 2.6.1.118). Genes: lysJ (C440_09187, M0IEN5)
  [amino-group carrier protein]-C-terminal-gamma-(L-ornithyl)-L-glutamate + 2-oxoglutarate = [amino-group carrier protein]-C-terminal-gamma-(L-glutamyl-5-semialdehyde)-L-glutamate + L-glutamate [RHEA:52672]
  [amino-group carrier protein]-C-terminal-gamma-(L-lysyl)-L-glutamate + 2-oxoglutarate = [amino-group carrier protein]-C-terminal-N-(1-carboxy-5-oxopentan-1-yl)-L-glutamine + L-glutamate [RHEA:41952]
Member: [amino group carrier protein]-ornithine hydrolase (EC 3.5.1.132); [amino group carrier protein]-lysine hydrolase (EC 3.5.1.130). Genes: lysK (C440_09192, M0IEP3)
  [amino-group carrier protein]-C-terminal-gamma-(L-ornithyl)-L-glutamate + H2O = [amino-group carrier protein]-C-terminal-L-glutamate + L-ornithine [RHEA:52676]
  [amino-group carrier protein]-C-terminal-gamma-(L-lysyl)-L-glutamate + H2O = [amino-group carrier protein]-C-terminal-L-glutamate + L-lysine [RHEA:48684]
